Urate degradation in Anopheles epiroticus

Class: Purine metabolism. Proteins placed by automatic annotation (unreviewed entries).

Sub-pathway: (S)-allantoin from urate
Step 1 of 3: factor independent urate hydroxylase (EC 1.7.3.3). Genes: AEPI004021 (A0A182PAR6)
  urate + O2 + H2O = 5-hydroxyisourate + H2O2 [RHEA:21368]
Step 3 of 3: 2-oxo-4-hydroxy-4-carboxy-5-ureidoimidazoline decarboxylase (EC 4.1.1.97). Genes: AEPI007566 (A0A182PKU9)
  5-hydroxy-2-oxo-4-ureido-2,5-dihydro-1H-imidazole-5-carboxylate + H(+) = (S)-allantoin + CO2 [RHEA:26301]
